EMBL GEMs Chryseobacterium soli DSM 19298: Oxidative Phosphorylation
Organism: Chryseobacterium soli DSM 19298
10 reactions and 12 genes.
The model file names no subsystems; reactions are grouped by the subsystem or pathway that their identifiers have in BiGG, VMH, KEGG or MetaCyc, so a group may be only a fragment of its pathway.

reaction | equation | compartment | EC | gene rule | PMID
Glucose dehydrogenase (ubiquinone-8 as acceptor) (periplasm) | Ubiquinone-8 [cytosol] + D-Glucose [periplasm] + H2O [periplasm] -> Ubiquinol-8 [cytosol] + D-Gluconate [periplasm] + H+ [periplasm] | several | - | WP_034709166.1 | -
NADH dehydrogenase (menaquinone-8 & 0 protons) | H+ + Menaquinone 8 + NADH -> Menaquinol 8 + NAD+ | cytosol | - | WP_034711222.1 | -
NADPH Quinone Reductase (Ubiquinone-8) | H+ + NADPH + Ubiquinone-8 -> NADP+ + Ubiquinol-8 | cytosol | - | WP_034710561.1 | -
NADPH Quinone Reductase (Menaquinone-8) | H+ + Menaquinone 8 + NADPH -> Menaquinol 8 + NADP+ | cytosol | - | WP_034710561.1 or WP_034711222.1 | -
Pyruvate oxidase | H2O + Pyruvate + Ubiquinone-8 -> Acetate + CO2 + Ubiquinol-8 | cytosol | - | WP_034709229.1 | -
QRr | H+ + NADPH + Ubiquinone -> NADP+ + Ubiquinol | cytosol | - | WP_034710548.1 | -
Thioredoxin reductase (NADPH) | H+ + NADPH + Oxidized thioredoxin -> NADP+ + Reduced thioredoxin | cytosol | 1.8.1.9 | WP_034709752.1 or WP_034710022.1 or WP_034710324.1 or WP_034710506.1 or WP_034713994.1 or WP_034715010.1 or (WP_034709752.1 and WP_034710707.1) or (WP_034709752.1 and WP_034713994.1) or (WP_034709752.1 and WP_034715010.1) | -
Thiosulfate Dehydrogenase ubiquinone 8  periplasm | Ubiquinol-8 [cytosol] + 2 H+ [periplasm] + Thiosulfate [periplasm] -> 2 H+ [cytosol] + Ubiquinone-8 [cytosol] + Hydrogen sulfide [periplasm] + Sulfite [periplasm] | several | - | - | -
NADPH Quinone Reductase (2-Demethylmenaquinone-8) | 2-Demethylmenaquinone 8 + H+ + NADPH -> 2-Demethylmenaquinol 8 + NADP+ | cytosol | - | WP_034710561.1 | -
Thiosulfate Dehydrogenase Demethylmenaquinol 8  periplasm | 2-Demethylmenaquinol 8 [cytosol] + 2 H+ [periplasm] + Thiosulfate [periplasm] -> 2-Demethylmenaquinone 8 [cytosol] + 2 H+ [cytosol] + Hydrogen sulfide [periplasm] + Sulfite [periplasm] | several | - | - | -